Organism: Secundilactobacillus malefermentans CBA3618, genome GCF_008033155.1 (Bacilli); 1 of 7 orthologous groups of one pathway present.

- DotG, Type IVB secretion/DNA transfer system protein DotG/IcmE, contains pentapeptide repeats (COG1357): FGL90_RS04760 (WP_147657129.1, 201 aa)
Not found in this genome: DotC (COG6034), DotD (COG6035), DotE (COG6036), DotF (COG6037), DotH (COG6038), DotN (COG6039)

Pathway or system: Type IVB secretion/DNA transfer system.
